Pseudomonas fluorescens SBW25: enzymatic reactions outside pathways, EC 3.8

Source: PFLU216595Cyc

Reactions:
- an (S)-2-halocarboxylate + H2O => an (S)-2-hydroxyarboxylate + a halide anion + H+ (EC 3.8.1.11; 3.8.1.11-RXN)
   enzyme: HAD family hydrolase, encoded by PFLU_RS26400
- an (R)-2-halocarboxylate + H2O => an (R)-2-hydroxyacid + a halide anion + H+ (EC 3.8.1.11; RXN-6263)
   enzyme: HAD family hydrolase, encoded by PFLU_RS26400
- an (R)-2-halocarboxylate + H2O => an (S)-2-hydroxyarboxylate + a halide anion + H+ (EC 3.8.1.9, 3.8.1.10; RXN-6264)
   enzyme: HAD family hydrolase, encoded by PFLU_RS26400
- an (S)-2-halocarboxylate + H2O => an (R)-2-hydroxyacid + a halide anion + H+ (EC 3.8.1.10; 2-HALOACID-DEHALOGENASE-RXN)
   enzyme: haloacid dehalogenase, encoded by PFLU_RS09990, PFLU_RS29285, PFLU_RS23090, PFLU_RS22765, PFLU_RS01380, PFLU_RS23380
   enzyme: HAD family hydrolase, encoded by PFLU_RS26400
